Organism: Belliella baltica DSM 15883, genome GCF_000265405.1 (Bacteroidota); 9 of 9 orthologous groups of one pathway present.

- LpxA, Acyl-[acyl carrier protein]--UDP-N-acetylglucosamine O-acyltransferase (COG1043; EC 2.3.1.129): BELBA_RS18160 (WP_014774141.1, 259 aa)
- LpxC, UDP-3-O-acyl-N-acetylglucosamine deacetylase (COG0774; EC 3.5.1.108): BELBA_RS18155 (WP_014774140.1, 464 aa)
- LpxD, UDP-3-O-[3-hydroxymyristoyl] glucosamine N-acyltransferase (COG1044; EC 2.3.1.191): BELBA_RS18150 (WP_014774139.1, 340 aa), BELBA_RS19090 (WP_014773019.1, 200 aa)
- LpxB, Lipid A disaccharide synthetase (COG0763; EC 2.4.1.182): BELBA_RS09480 (WP_014772492.1, 369 aa)
- LpxK, Tetraacyldisaccharide-1-P 4'-kinase (Lipid A 4'-kinase) (COG1663; EC 2.7.1.130): BELBA_RS11030 (WP_014772775.1, 352 aa)
- KdsA, 3-deoxy-D-manno-octulosonic acid (KDO) 8-phosphate synthase (COG2877; EC 2.5.1.55): BELBA_RS00990 (WP_014770885.1, 282 aa)
- KdsB, CMP-2-keto-3-deoxyoctulosonic acid synthetase (COG1212; EC 2.7.7.38): BELBA_RS16460 (WP_014773807.1, 245 aa)
- KdtA, 3-deoxy-D-manno-octulosonic-acid transferase (COG1519; EC 2.4.99.12;EC 2.4.99.13): BELBA_RS07835 (WP_041779285.1, 414 aa)
- LpxP, Palmitoleoyl-ACP: Kdo2-lipid-IV acyltransferase (COG1560; EC 2.3.1.242): BELBA_RS02150 (WP_014771110.1, 280 aa)

Pathway or system: Lipid A biosynthesis.
